MapMan bin: RNA processing > RNA modification > N6-threonylcarbamoylation > tRNA adenine-N6-methyltransferase
Species: Cucumis sativus L.
Database: MapMan bin assignment (PLAZA 5.0)
Identifier: 16.5.2.4
Parent bin: RNA processing > RNA modification > N6-threonylcarbamoylation

Genes assigned to this bin (1):
- CsaV3_1G029540
